Calvin cycle in Musa acuminata subsp. malaccensis

Class: Carbohydrate biosynthesis. Proteins placed by automatic annotation (unreviewed entries).

Member: phosphoribulokinase (EC 2.7.1.19). Genes: Ma01_g18540 (A0A804HVN0), Ma04_g33980 (A0A804IWZ4), Ma05_g03450 (A0A804J0F2)
  D-ribulose 5-phosphate + ATP = D-ribulose 1,5-bisphosphate + ADP + H(+) [RHEA:19365]
